Tyrosine metabolism in Amycolatopsis nigrescens CSC17Ta 90
Subsystem of EMBL GEMs Amycolatopsis nigrescens CSC17Ta 90, a genome-scale metabolic model of Amycolatopsis nigrescens CSC17Ta 90. It holds 7 reactions and 7 genes.
The model file names no subsystems; reactions are grouped by the subsystem or pathway that their identifiers have in BiGG, VMH, KEGG or MetaCyc, so a group may be only a fragment of its pathway.

- 3-(4-Hydroxyphenyl)pyruvate + O2 -> CO2 + Homogentisate in the cytosol. 4 Hydroxyphenylpyruvateoxygen oxidoreductase (EC 1.13.11.27), encoded by WP_020670388.1.
- O2 + Homogentisate -> H+ + 4 Maleylacetoacetate in the cytosol. Homogentisateoxygen 1 2 oxidoreductase  decyclizing (EC 1.13.11.5), no gene assigned.
- 4 Maleylacetoacetate -> 4 Fumarylacetoacetate in the cytosol. Maleylacetoacetate isomerase (EC 5.2.1.2), no gene assigned.
- H2O + 4 Fumarylacetoacetate -> Acetoacetate + Fumarate + H+ in the cytosol. Fumarylacetoacetase (EC 3.7.1.2), encoded by WP_020666359.1 or WP_020666441.1.
- 5-Carboxymethyl-2-hydroxymuconate -> 5-Carboxy-2-oxohept-3-enedioate in the cytosol. 5 carboxymethyl 2 hydroxymuconate delta isomerase (EC 5.3.3.10), no gene assigned.
- 2-Hydroxyhepta-2-4-dienedioate <-> 2-Oxohept-3-ene-1,7-dioate in the cytosol. 2-hydroxyhepta-2,4-diene-1,7-dioate isomerase, encoded by WP_020666735.1 or WP_020670138.1.
- H2O + 2-Oxohept-3-ene-1,7-dioate -> 2,4-Dihydroxyhept-2-enedioate in the cytosol. 2-oxo-hept-3-ene-1,7-dioate hydratase (EC 4.2.1.-), encoded by WP_020666801.1 or WP_084628624.1.

Genes: WP_020670388.1, WP_020666359.1, WP_020666441.1, WP_020666735.1, WP_020670138.1, WP_020666801.1, WP_084628624.1